Pathway: Alanine, aspartate and glutamate metabolism - Eutypa lata
KEGG pathway ela00250
Organism: Eutypa lata (Eukaryotes > Fungi > Ascomycetes > Sordariomycetes)
Projected from a reference pathway through KEGG orthologs, so not all of it need apply to this organism.
Only part of this genome's gene assignments is listed here.
Class: Metabolism > Amino acid metabolism

## GABA (gamma-Aminobutyrate) shunt (module M00027, complete in this genome)
(1) L-Glutamate => 4-Aminobutanoate. L-Glutamate <=> 4-Aminobutanoate + CO2 (R00261, EC 4.1.1.15). Catalysed by glutamate decarboxylase: UCREL1_5169, UCREL1_633, UCREL1_7642.
(2) 4-Aminobutanoate <=> Succinate semialdehyde. 4-Aminobutanoate + 2-Oxoglutarate <=> Succinate semialdehyde + L-Glutamate (R01648, EC 2.6.1.19). Catalysed by 4-aminobutyrate aminotransferase / (S)-3-amino-2-methylpropionate transaminase: UCREL1_10279, UCREL1_3358.
(3) Succinate semialdehyde => Succinate. Succinate semialdehyde + NAD+ + H2O <=> Succinate + NADH + H+ (R00713, EC 1.2.1.16). Catalysed by succinate-semialdehyde dehydrogenase / glutarate-semialdehyde dehydrogenase: UCREL1_3357, UCREL1_7477. Alternatively: Succinate semialdehyde + NADP+ + H2O <=> Succinate + NADPH + H+ (R00714, EC 1.2.1.16, 1.2.1.79). Catalysed by succinate-semialdehyde dehydrogenase / glutarate-semialdehyde dehydrogenase: UCREL1_3357, UCREL1_7477.

## Further reactions
- L-Glutamate <=> Ammonia + 2-Oxoglutarate. L-Glutamate + NAD+ + H2O <=> 2-Oxoglutarate + Ammonia + NADH + H+ (R00243, EC 1.4.1.2). Catalysed by glutamate dehydrogenase: UCREL1_3115.
- L-Glutamine + 2-Oxoglutarate => L-Glutamate. 2 L-Glutamate + NAD+ <=> L-Glutamine + 2-Oxoglutarate + NADH + H+ (R00093, EC 1.4.1.14). Catalysed by glutamate synthase (NADH): UCREL1_4299.
- L-Glutamate <=> Ammonia + 2-Oxoglutarate. L-Glutamate + NADP+ + H2O <=> 2-Oxoglutarate + Ammonia + NADPH + H+ (R00248, EC 1.4.1.4). Catalysed by glutamate dehydrogenase (NADP+): UCREL1_219.
- L-Glutamate => L-Glutamine. ATP + L-Glutamate + Ammonia <=> ADP + Orthophosphate + L-Glutamine (R00253, EC 6.3.1.2). Catalysed by glutamine synthetase: UCREL1_1193, UCREL1_7327.
- L-Glutamine => Ammonia + L-Glutamate. L-Glutamine + H2O <=> L-Glutamate + Ammonia (R00256, EC 6.3.5.5). Catalysed by carbamoyl-phosphate synthase large subunit: UCREL1_11503; carbamoyl-phosphate synthase small subunit: UCREL1_2654; carbamoyl-phosphate synthase / aspartate carbamoyltransferase: UCREL1_6069.
- L-Glutamine => Carbamoyl phosphate. 2 ATP + L-Glutamine + HCO3- + H2O <=> 2 ADP + Orthophosphate + L-Glutamate + Carbamoyl phosphate (R00575, EC 6.3.5.5). Catalysed by carbamoyl-phosphate synthase large subunit: UCREL1_11503; carbamoyl-phosphate synthase small subunit: UCREL1_2654; carbamoyl-phosphate synthase / aspartate carbamoyltransferase: UCREL1_6069.
- 2-Oxoglutaramate => 2-Oxoglutarate. 2-Oxoglutaramate + H2O <=> 2-Oxoglutarate + Ammonia (R00269, EC 3.5.1.3). Catalysed by omega-amidase: UCREL1_1928.
- L-Glutamine => D-Glucosamine 6-phosphate. L-Glutamine + D-Fructose 6-phosphate <=> L-Glutamate + D-Glucosamine 6-phosphate (R00768, EC 2.6.1.16). Catalysed by glutamine---fructose-6-phosphate transaminase (isomerizing): UCREL1_7535.
- L-Glutamine => 5-Phosphoribosylamine. 5-Phosphoribosylamine + Diphosphate + L-Glutamate <=> L-Glutamine + 5-Phospho-alpha-D-ribose 1-diphosphate + H2O (R01072, EC 2.4.2.14). Catalysed by amidophosphoribosyltransferase: UCREL1_1345.
- (S)-1-Pyrroline-5-carboxylate <=> L-Glutamate. (S)-1-Pyrroline-5-carboxylate + NAD+ + 2 H2O <=> L-Glutamate + NADH + H+ (R00707, EC 1.2.1.88). Catalysed by 1-pyrroline-5-carboxylate dehydrogenase: UCREL1_10353, UCREL1_3286.
- (S)-1-Pyrroline-5-carboxylate <=> L-Glutamate. (S)-1-Pyrroline-5-carboxylate + NADP+ + 2 H2O <=> L-Glutamate + NADPH + H+ (R00708, EC 1.2.1.88). Catalysed by 1-pyrroline-5-carboxylate dehydrogenase: UCREL1_10353, UCREL1_3286.
- L-Alanine <=> Pyruvate. L-Alanine + 2-Oxoglutarate <=> Pyruvate + L-Glutamate (R00258, EC 2.6.1.2). Catalysed by alanine transaminase: UCREL1_11213.
- L-Alanine => Pyruvate. L-Alanine + Glyoxylate <=> Pyruvate + Glycine (R00369, EC 2.6.1.44). Catalysed by alanine-glyoxylate transaminase / serine-glyoxylate transaminase / serine-pyruvate transaminase: UCREL1_265.
- 2-Oxosuccinamate => Oxaloacetate. 2-Oxosuccinamate + H2O <=> Oxaloacetate + Ammonia (R00348, EC 3.5.1.3). Catalysed by omega-amidase: UCREL1_1928.
- L-Aspartate <=> Oxaloacetate. L-Aspartate + 2-Oxoglutarate <=> Oxaloacetate + L-Glutamate (R00355, EC 2.6.1.1). Catalysed by aspartate aminotransferase, cytoplasmic: UCREL1_4128; aspartate aminotransferase, mitochondrial: UCREL1_3343.
- L-Asparagine => L-Aspartate. L-Asparagine + H2O <=> L-Aspartate + Ammonia (R00485, EC 3.5.1.1). Catalysed by L-asparaginase: UCREL1_10378, UCREL1_1629, UCREL1_234, UCREL1_2354.
- L-Aspartate <=> L-Asparagine. ATP + L-Aspartate + L-Glutamine + H2O <=> AMP + Diphosphate + L-Asparagine + L-Glutamate (R00578, EC 6.3.5.4). Catalysed by asparagine synthase (glutamine-hydrolysing): UCREL1_6286.
- L-Aspartate => N6-(1,2-Dicarboxyethyl)-AMP. GTP + IMP + L-Aspartate <=> GDP + Orthophosphate + N6-(1,2-Dicarboxyethyl)-AMP (R01135, EC 6.3.4.4). Catalysed by adenylosuccinate synthase: UCREL1_6817, UCREL1_9347.
- N6-(1,2-Dicarboxyethyl)-AMP => Fumarate. N6-(1,2-Dicarboxyethyl)-AMP <=> Fumarate + AMP (R01083, EC 4.3.2.2). Catalysed by adenylosuccinate lyase: UCREL1_3955.
- L-Aspartate => N-Carbamoyl-L-aspartate. Carbamoyl phosphate + L-Aspartate <=> Orthophosphate + N-Carbamoyl-L-aspartate (R01397, EC 2.1.3.2). Catalysed by carbamoyl-phosphate synthase / aspartate carbamoyltransferase: UCREL1_6069.
- L-Aspartate => N-(L-Arginino)succinate. ATP + L-Citrulline + L-Aspartate <=> AMP + Diphosphate + N-(L-Arginino)succinate (R01954, EC 6.3.4.5). Catalysed by argininosuccinate synthase: UCREL1_5696.
- N-(L-Arginino)succinate => Fumarate. N-(L-Arginino)succinate <=> Fumarate + L-Arginine (R01086, EC 4.3.2.1). Catalysed by argininosuccinate lyase: UCREL1_3916.

## Modules complete in this genome
- GABA (gamma-Aminobutyrate) shunt (M00027)
